MapMan bin: Cell cycle organisation > mitosis and meiosis > chromatin condensation > condensin II complex
Species: Triticum dicoccoides
Database: MapMan bin assignment (PLAZA 5.0)
Identifier: 13.3.1.3
Parent bin: Cell cycle organisation > mitosis and meiosis > chromatin condensation
Child terms with annotated genes: Cell cycle organisation > mitosis and meiosis > chromatin condensation > condensin II complex > component CAP-D2B (2); Cell cycle organisation > mitosis and meiosis > chromatin condensation > condensin II complex > component CAP-G2 (4); Cell cycle organisation > mitosis and meiosis > chromatin condensation > condensin II complex > component CAP-H2 (3)

Cell cycle organisation > mitosis and meiosis > chromatin condensation > condensin II complex > component CAP-D2B (2):
TRIDC5BG073880 TRIDC5AG068520

Cell cycle organisation > mitosis and meiosis > chromatin condensation > condensin II complex > component CAP-G2 (4):
- LOC119350199 (uncharacterized LOC119350199)
- LOC119362789 (uncharacterized LOC119362789)
- TRIDC4AG037010
- TRIDC4BG012500

Cell cycle organisation > mitosis and meiosis > chromatin condensation > condensin II complex > component CAP-H2 (3):
- LOC119305743 (condensin-2 complex subunit H2-like)
- TRIDC2AG029570
- TRIDC2BG033280
